Nitrate assimilation

Organism: Aegilops tauschii
Source: Plant Reactome R-ATA-1119291; GO: nitrate assimilation (GO:0042128)

Inferred computationally, by protein orthology, from the curated rice pathway; names of forms and residue numbers follow that pathway's proteins.

Part of: Inorganic nutrients metabolism

Steps (the source gives no order):

Reaction 1: Formation of L-Gln from L-Glu in cytosol
Equation: NH3 + ATP + L-Glu -> ADP + L-Gln + Pi
Location: cytosol
Catalyst: AET4Gv20094400, glutamine synthetase activity (EC 6.3.1.2)
Where:
  L-Glu = L-glutamate(1-)
  L-Gln = L-glutamine zwitterion
Leads on, in another pathway, to: L-glutamine+2-oxaloglutarate+ 2 reduced ferredoxins->2 L-glutamate+2 oxidized ferredoxins (in Glutamate biosynthesis V); glutamate synthesis (NADH dependent) plastidic (in Glutamate biosynthesis IV)

Reaction 2: nitrate reductase (NADH)
Equation: H+ + NADH + NO3- -> H2O + NAD+ + Nitrite
Location: cytosol
Catalyst: nitrate reductase, nitrate reductase (NADH) activity (EC 1.7.1.1)
Where:
  NO3- = nitrate
  nitrate reductase = any of LOC109757553, Homologues of nitrate reductase (LOC_OS08G36480)
  Homologues of nitrate reductase (LOC_OS08G36480) = any of LOC109768384, LOC109742560

Genes (4): AET4Gv20094400, LOC109742560, LOC109757553, LOC109768384